Clusters of the STRING functional association network
Organism: Brevundimonas diminuta
Each line gives the genes, then the name.

CD943_12485, CD943_12340, CD943_12060, CD943_12055, ctrA, CD943_03880, cheY_4, CD943_03235, phoR, phoB, CD943_03010, CD943_15465, CD943_15460, CD943_14910, CD943_14535, fixJ, CD943_14165, divK_2, basR, CD943_16155, CD943_00900, CD943_02140, yycG_2, cseB, CD943_10730, CD943_09830, CD943_09845, CD943_11220, CD943_15745, CD943_02500, CD943_05230, CD943_05490, fixJ-2, CD943_06090, glnG_1, CD943_06790, CD943_08210, CD943_08270, CD943_08815, CD943_00575, CD943_09465, cheY_6 -> Signal transduction histidine kinase, dimerisation/phosphoacceptor domain, and OmpR/PhoB-type DNA-binding domain
CD943_12485, CD943_12340, CD943_12060, CD943_12055, ctrA, CD943_03880, cheY_4, CD943_03235, phoR, phoB, CD943_03010, CD943_15465, CD943_15460, CD943_14165, divK_2, basR, CD943_16155, CD943_00900, CD943_02140, yycG_2, cseB, CD943_10730, CD943_09830, CD943_09845, CD943_11220, CD943_15745, CD943_02500, CD943_05230, CD943_06090, glnG_1, CD943_06790, CD943_08210, CD943_08270, CD943_08815, CD943_00575, CD943_09465, cheY_6 -> Signal transduction histidine kinase, dimerisation/phosphoacceptor domain, and OmpR/PhoB-type DNA-binding domain
CD943_12485, CD943_12340, CD943_03880, cheY_4, CD943_03235, phoR, phoB, CD943_03010, CD943_15465, CD943_15460, CD943_14165, divK_2, basR, CD943_16155, CD943_00900, CD943_02140, CD943_10730, CD943_09830, CD943_09845, CD943_11220, CD943_15745, CD943_02500, CD943_05230, CD943_06090, CD943_06790, CD943_08270, CD943_08815, CD943_00575, cheY_6 -> Signal transduction histidine kinase, dimerisation/phosphoacceptor domain, and OmpR/PhoB-type DNA-binding domain
CD943_12485, CD943_12340, CD943_03880, cheY_4, CD943_03235, phoR, phoB, CD943_03010, CD943_14165, divK_2, CD943_00900, CD943_02140, CD943_10730, CD943_09830, CD943_09845, CD943_11220, CD943_15745, CD943_02500, CD943_05230, CD943_06090, CD943_08270, CD943_08815, CD943_00575 -> Signal transduction histidine kinase, dimerisation/phosphoacceptor domain, and GGDEF domain
CD943_12485, CD943_12340, CD943_03880, CD943_03235, CD943_03010, CD943_14165, divK_2, CD943_00900, CD943_02140, CD943_09830, CD943_09845, CD943_11220, CD943_15745, CD943_06090, CD943_08270 -> Signal transduction histidine kinase, dimerisation/phosphoacceptor domain
CD943_12485, CD943_03880, CD943_03235, CD943_03010, CD943_00900, CD943_02140, CD943_09830, CD943_09845, CD943_11220, CD943_06090 -> Signal transduction histidine kinase, dimerisation/phosphoacceptor domain
CD943_03880, CD943_03010, CD943_00900, CD943_09830, CD943_09845 -> GAF domain, and Signal transduction histidine kinase, dimerisation/phosphoacceptor domain
rpoA, rpoZ, rpoC, rpoB, sigA -> RNA polymerase
CD943_15465, CD943_15460, basR, CD943_16155, CD943_06790, cheY_6 -> Two-component regulatory system, and OmpR/PhoB-type DNA-binding domain
CD943_14910, CD943_14535, fixJ, CD943_05490, fixJ-2 -> Helix_turn_helix, Lux Regulon, and PAS domain
CD943_12520, adrA, CD943_02975, CD943_15055, CD943_00695, CD943_05135, CD943_05255, CD943_07590, CD943_07825, CD943_09270 -> Diguanylate cyclase, and BLUF domain
CD943_12520, CD943_02975, CD943_15055, CD943_05135, CD943_05255 -> Diguanylate cyclase
flhA, fliN, CD943_12780, fliG, fliF, CD943_12545, fliI, flhB, fliR, fliQ, CD943_12215, fliM, fliL, flgF, flgG, flgA, flgH, CD943_11770, flgE, flgD, flgK, CD943_14615, CD943_14610, CD943_14525, flgI, CD943_00685, motB, CD943_09835, CD943_09840, motA, fliC_3, CD943_02280, CD943_02285, CD943_02290, fliE, flgC, flgB, CD943_05055, fliP, CD943_05425, CD943_05430, CD943_05435, cheD, cheY_3, cheB, cheR_2, CD943_05460, CD943_05465, cheY_2, CD943_05475, CD943_05480, CD943_05485, CD943_05665, CD943_06975, CD943_09160, flbT, FlaF, cheR_1 -> Flagellar assembly, and Bacterial chemotaxis
flhA, fliN, CD943_12780, fliG, fliF, fliI, flhB, fliR, fliQ, CD943_12215, fliM, fliL, flgF, flgG, flgA, flgH, flgE, flgD, flgK, CD943_14615, CD943_14610, CD943_14525, flgI, CD943_00685, motB, motA, fliC_3, CD943_02285, CD943_02290, fliE, flgC, flgB, CD943_05055, fliP, CD943_05665, flbT, FlaF -> Flagellar assembly, and Bacterial-type flagellum organization
flhA, fliN, CD943_12780, fliG, fliF, fliI, flhB, fliR, fliQ, CD943_12215, fliM, fliL, flgF, flgG, flgA, flgH, flgE, flgD, flgK, CD943_14615, CD943_14610, flgI, CD943_00685, motB, motA, fliE, flgC, flgB, CD943_05055, fliP, CD943_05665 -> Flagellar assembly
flhA, fliN, fliG, fliF, flhB, fliR, fliQ, CD943_12215, fliM, fliL, flgF, flgG, flgA, flgH, flgE, flgD, flgK, flgI, CD943_00685, fliE, flgC, flgB, fliP, CD943_05665 -> Bacterial-type flagellum basal body, and Bacterial flagellum biogenesis
flhA, fliN, fliG, fliF, flhB, fliR, fliQ, fliM, flgF, flgG, flgA, flgH, flgD, flgK, flgI, fliE, flgC, flgB, fliP -> Flagellar assembly
flgF, flgG, flgA, flgH, flgD, flgK, flgI, fliE, flgC, flgB -> Bacterial-type flagellum basal body, rod, and Bacterial-type flagellum assembly
flgD, flgK, fliE, flgC, flgB -> Flagella basal body rod protein, and Bacterial flagellum biogenesis
flhA, fliN, fliG, fliF, fliM -> Flagellar rotation, and FHIPEP family
sodA, hapE, CD943_03680, CD943_03535, CD943_07745, CD943_07750 -> Mixed, incl. HSP40/DnaJ peptide-binding, and GDP-mannose 4,6 dehydratase
fliC_3, CD943_02285, CD943_02290, flbT, FlaF -> Flagellin, N-terminal domain, and mRNA catabolic process
CD943_11770, CD943_09835, CD943_09840, CD943_05425, CD943_05430, CD943_05435, cheD, cheY_3, cheB, cheR_2, CD943_05460, CD943_05465, cheY_2, CD943_05475, CD943_05480, CD943_06975, CD943_09160, cheR_1 -> Bacterial chemotaxis
CD943_05430, cheD, cheY_3, cheB, cheR_2, CD943_05460, CD943_05465, cheY_2, CD943_05475, CD943_05480 -> Bacterial chemotaxis
cheD, cheB, CD943_05460, CD943_05465, CD943_05480 -> CheW-like domain, and Protein-glutamine glutaminase activity
CD943_11770, CD943_09835, CD943_09840, CD943_09160, cheR_1 -> MCP methyltransferase, CheR-type, and Methyl-accepting chemotaxis-like domains (chemotaxis sensory transducer).
GCA_000988015_00017, CD943_12835, GCA_000988015_00019, CD943_12825, CD943_12815, CD943_12810, CD943_12805, Bla, CD943_12760, CD943_12755, CD943_12750, CD943_12745, GCA_000988015_01187 -> Mostly uncharacterized, incl. CsbD-like, and HWE histidine kinase
CD943_12825, CD943_12815, CD943_12810, CD943_12805, Bla -> Mixed, incl. CsbD-like, and HWE histidine kinase
CD943_12760, CD943_12755, CD943_12750, CD943_12745, GCA_000988015_01187 -> Mixed, incl. acyl-CoA hydrolase activity, and Uracil DNA N-glycosylase activity
ros_1, CD943_03920, CD943_03915, CD943_03910, CD943_03065, CD943_02950, CD943_02935, CD943_15610, CD943_15140, CD943_14265, CD943_14045, CD943_14035, CD943_14030, CD943_14025, CD943_00675, CD943_01955, GCA_000988015_01721, CD943_15715, CD943_05075, CD943_05115, CD943_05120, CD943_06640, CD943_06645, CD943_06650, CD943_06655, CD943_06665, CD943_06865, CD943_07005, CD943_07390, CD943_07395, CD943_07400, CD943_07405, CD943_07410, CD943_07415, cpaB, CD943_07425, CD943_07430, CD943_07435, CD943_07440, CD943_07445, CD943_07755, CD943_00615, fliN_2 -> Mostly uncharacterized, incl. Negative regulation by symbiont of host apoptotic process, and Protein of unknown function DUF2336
CD943_03065, CD943_02950, CD943_02935, CD943_15140, CD943_14045, CD943_14035, CD943_14030, CD943_14025, CD943_00675, GCA_000988015_01721, CD943_05115, CD943_05120, CD943_06865, CD943_07005, CD943_07390, CD943_07395, CD943_07400, CD943_07405, CD943_07410, CD943_07415, cpaB, CD943_07425, CD943_07430, CD943_07435, CD943_07440, CD943_07445, CD943_07755, fliN_2 -> Mostly uncharacterized, incl. Negative regulation by symbiont of host apoptotic process, and Pilus formation protein, N-terminal
CD943_03065, CD943_02950, CD943_15140, GCA_000988015_01721, CD943_05115, CD943_06865, CD943_07390, CD943_07395, CD943_07400, CD943_07405, CD943_07410, CD943_07415, cpaB, CD943_07425, CD943_07430, CD943_07435, CD943_07440, CD943_07445, CD943_07755 -> Mixed, incl. Negative regulation by symbiont of host apoptotic process, and Pilus formation protein, N-terminal
CD943_07390, CD943_07395, CD943_07400, CD943_07405, CD943_07410, CD943_07415, cpaB, CD943_07425, CD943_07430, CD943_07435, CD943_07440, CD943_07445 -> Mixed, incl. TadE-like, and Pilus formation protein, N-terminal
CD943_07390, CD943_07395, CD943_07405, CD943_07415, cpaB -> Type II secretion system (T2SS), protein F, and SAF domain
secG, secF, secD, yajC, secE, secA, rnpA, yidC, yidD, secB, ftsY, ffh -> Protein export
CD943_03065, CD943_02950, CD943_15140, CD943_05115, CD943_07755 -> Mixed, incl. Sel1-like repeats., and Protein of unknown function DUF2093
CD943_02935, CD943_14045, CD943_14035, CD943_14025, CD943_00675 -> Mixed, incl. HPT domain superfamily, and Transglycosylase SLT domain 1
secG, secE, secA, ftsY, ffh -> Protein targeting to ER, and Protein-transporting ATPase activity
ros_1, CD943_15610, CD943_14265, CD943_01955, CD943_15715, CD943_05075, CD943_06640, CD943_06645, CD943_06650, CD943_06655, CD943_06665, CD943_00615 -> Mostly uncharacterized, incl. LexA-like, and DUF218 domain
ros_1, CD943_15610, CD943_01955, CD943_15715, CD943_05075, CD943_00615 -> Mixed, incl. LexA-like, and Protein of unknown function DUF983
